Glycerophospholipid metabolism in Smaragdicoccus niigatensis DSM 44881 NBRC 103563
Subsystem of EMBL GEMs Smaragdicoccus niigatensis DSM 44881 NBRC 103563, a genome-scale metabolic model of Smaragdicoccus niigatensis DSM 44881 NBRC 103563. It holds 93 reactions and 24 genes.
The model file names no subsystems; reactions are grouped by the subsystem or pathway that their identifiers have in BiGG, VMH, KEGG or MetaCyc, so a group may be only a fragment of its pathway.

- 2-Acyl-sn-glycero-3-phosphoethanolamine (n-C14:1) + ATP + Tetradecenoate (n-C14:1) → AMP + Phosphatidylethanolamine (ditetradec-7-enoyl, n-C14:1) + Diphosphate in the cytosol. 2-acyl-glycerophospho-ethanolamine acyltransferase (n-C14:1), encoded by WP_018159704.1 or WP_018160141.1.
- Dodecanoyl-ACP (n-C12:0ACP) + H+ + Phosphate → Acyl carrier protein + Dodecanoly-phosphate (n-C12:0) in the cytosol. Acyl-(acyl carrier protein):phosphate acyltransferase (C12:0), no gene assigned.
- Dodecanoly-phosphate (n-C12:0) + H2O → Dodecanoate (n-C12:0) + 2 H+ + Phosphate in the cytosol. Acylphosphatase (C12:0), encoded by WP_018162739.1.
- 2-Acyl-sn-glycero-3-phosphoethanolamine (n-C12:0) + ATP + Dodecanoate (n-C12:0) → AMP + Phosphatidylethanolamine (didodecanoyl, n-C12:0) + Diphosphate in the cytosol. 2-acyl-glycerophospho-ethanolamine acyltransferase (n-C12:0), encoded by WP_018159704.1 or WP_018160141.1.
- H+ + Myristoyl-ACP (n-C14:0ACP) + Phosphate → Acyl carrier protein + Tetradecanoyl-phosphate (n-C14:0) in the cytosol. Acyl-(acyl carrier protein):phosphate acyltransferase (C14:0), no gene assigned.
- H2O + Tetradecanoyl-phosphate (n-C14:0) → 2 H+ + Phosphate + Tetradecanoate (n-C14:0) in the cytosol. Acylphosphatase (C14:0), encoded by WP_018162739.1.
- 2-Acyl-sn-glycero-3-phosphoethanolamine (n-C14:0) + ATP + Tetradecanoate (n-C14:0) → AMP + Phosphatidylethanolamine (ditetradecanoyl, n-C14:0) + Diphosphate in the cytosol. 2-acyl-glycerophospho-ethanolamine acyltransferase (n-C14:0), encoded by WP_018159704.1 or WP_018160141.1.
- 2-Acyl-sn-glycero-3-phosphoglycerol (n-C14:0) + ATP + Tetradecanoate (n-C14:0) → AMP + Phosphatidylglycerol (ditetradecanoyl, n-C14:0) + Diphosphate in the cytosol. 2-acyl-glycerophospho-glycerol acyltransferase (n-C14:0), encoded by WP_018159704.1 or WP_018160141.1.
- 1,2-Diacyl-sn-glycerol (didodecanoyl, n-C12:0) + ATP → ADP + H+ + 1,2-didodecanoyl-sn-glycerol 3-phosphate in the cytosol. Diacylglycerol kinase (n-C12:0), encoded by WP_018160990.1.
- CTP + H+ + 1,2-didodecanoyl-sn-glycerol 3-phosphate → CDP-1,2-didodecanoylglycerol + Diphosphate in the cytosol. CDP-diacylglycerol synthetase (n-C12:0) (EC 2.7.7.41), encoded by WP_081628710.1.
- CDP-1,2-didodecanoylglycerol + Glycerol 3-phosphate → CMP + H+ + Phosphatidylglycerophosphate (didodecanoyl, n-C12:0) in the cytosol. Phosphatidylglycerol synthase (n-C12:0) (EC 2.7.8.5), no gene assigned.
- H2O + Phosphatidylglycerophosphate (didodecanoyl, n-C12:0) → Phosphatidylglycerol (didodecanoyl, n-C12:0) + Phosphate in the cytosol. Phosphatidylglycerol phosphate phosphatase (n-C14:0) (EC 3.1.3.27), no gene assigned.
- CDP-1,2-didodecanoylglycerol + L-Serine → CMP + H+ + Phosphatidylserine (didodecanoyl, n-C12:0) in the cytosol. Phosphatidylserine syntase (n-C12:0) (EC 2.7.8.8), no gene assigned.
- H+ + Phosphatidylserine (didodecanoyl, n-C12:0) → CO2 + Phosphatidylethanolamine (didodecanoyl, n-C12:0) in the cytosol. Phosphatidylserine decarboxylase (n-C12:0) (EC 4.1.1.65), encoded by WP_018162656.1.
- 1,2-Diacyl-sn-glycerol (ditetradec-7-enoyl, n-C14:1) + ATP → ADP + H+ + 1,2-ditetradec-7-enoyl-sn-glycerol 3-phosphate in the cytosol. Diacylglycerol kinase (n-C14:1), encoded by WP_018160990.1.
- CTP + H+ + 1,2-ditetradec-7-enoyl-sn-glycerol 3-phosphate → CDP-1,2-ditetradec-7-enoylglycerol + Diphosphate in the cytosol. CDP-diacylglycerol synthetase (n-C14:1) (EC 2.7.7.41), no gene assigned.
- CDP-1,2-ditetradec-7-enoylglycerol + Glycerol 3-phosphate → CMP + H+ + Phosphatidylglycerophosphate (ditetradec-7-enoyl, n-C14:1) in the cytosol. Phosphatidylglycerol synthase (n-C14:1), no gene assigned.
- H2O + Phosphatidylglycerophosphate (ditetradec-7-enoyl, n-C14:1) → Phosphatidylglycerol (ditetradec-7-enoyl, n-C14:1) + Phosphate in the cytosol. Phosphatidylglycerol phosphate phosphatase (n-C14:1), no gene assigned.
- 1,2-Diacyl-sn-glycerol (dihexadecanoyl, n-C16:0) + ATP → ADP + H+ + 1,2-dihexadecanoyl-sn-glycerol 3-phosphate in the cytosol. Diacylglycerol kinase (n-C16:0) (EC 2.7.1.107), encoded by WP_018158724.1 or WP_018160990.1.
- CTP + H+ + 1,2-dihexadecanoyl-sn-glycerol 3-phosphate → CDP-1,2-dihexadecanoylglycerol + Diphosphate in the cytosol. CDP-diacylglycerol synthetase (n-C16:0) (EC 2.7.7.41), encoded by WP_018162690.1 or WP_081628710.1.
- CDP-1,2-dihexadecanoylglycerol + Myo-Inositol → CMP + H+ + Phosphatidyl 1D myo inositol in the cytosol. CDPPT160, encoded by WP_051090802.1.
- CDP-1,2-dihexadecanoylglycerol + Glycerol 3-phosphate → CMP + H+ + Phosphatidylglycerophosphate (dihexadecanoyl, n-C16:0) in the cytosol. Phosphatidylglycerol synthase (n-C16:0) (EC 2.7.8.5), encoded by WP_018160832.1 or WP_040631908.1.
- CDP-1,2-dihexadecanoylglycerol + L-Serine → CMP + H+ + Phosphatidylserine (dihexadecanoyl, n-C16:0) in the cytosol. Phosphatidylserine syntase (n-C16:0) (EC 2.7.8.8), encoded by WP_018158681.1.
- H+ + Phosphatidylserine (dihexadecanoyl, n-C16:0) → CO2 + Phosphatidylethanolamine (dihexadecanoyl, n-C16:0) in the cytosol. Phosphatidylserine decarboxylase (n-C16:0) (EC 4.1.1.65), encoded by WP_018158682.1 or WP_018162656.1.
- 1,2-Diacyl-sn-glycerol (dihexadec-9-enoyl, n-C16:1) + ATP → ADP + H+ + 1,2-dihexadec-9-enoyl-sn-glycerol 3-phosphate in the cytosol. Diacylglycerol kinase (n-C16:1), encoded by WP_018160990.1.
- CTP + H+ + 1,2-dihexadec-9-enoyl-sn-glycerol 3-phosphate → CDP-1,2-dihexadec-9-enoylglycerol + Diphosphate in the cytosol. CDP-diacylglycerol synthetase (n-C16:1) (EC 2.7.7.41), encoded by WP_081628710.1.
- CDP-1,2-dihexadec-9-enoylglycerol + Glycerol 3-phosphate → CMP + H+ + Phosphatidylglycerophosphate (dihexadec-9-enoyl, n-C16:1) in the cytosol. Phosphatidylglycerol synthase (n-C16:1) (EC 2.7.8.5), no gene assigned.
- H2O + Phosphatidylglycerophosphate (dihexadec-9-enoyl, n-C16:1) → Phosphatidylglycerol (dihexadec-9-enoyl, n-C16:1) + Phosphate in the cytosol. Phosphatidylglycerol phosphate phosphatase (n-C16:1) (EC 3.1.3.27), no gene assigned.
- 1,2-Diacyl-sn-glycerol (dioctadec-11-enoyl, n-C18:1) + ATP → ADP + H+ + 1,2-dioctadec-11-enoyl-sn-glycerol 3-phosphate in the cytosol. Diacylglycerol kinase (n-C18:1), encoded by WP_018160990.1.
- CTP + H+ + 1,2-dioctadec-11-enoyl-sn-glycerol 3-phosphate → CDP-1,2-dioctadec-11-enoylglycerol + Diphosphate in the cytosol. CDP-diacylglycerol synthetase (n-C18:1) (EC 2.7.7.41), encoded by WP_081628710.1.
- CDP-1,2-dioctadec-11-enoylglycerol + Glycerol 3-phosphate → CMP + H+ + Phosphatidylglycerophosphate (dioctadec-11-enoyl, n-C18:1) in the cytosol. Phosphatidylglycerol synthase (n-C18:1) (EC 2.7.8.5), no gene assigned.
- H2O + Phosphatidylglycerophosphate (dioctadec-11-enoyl, n-C18:1) → Phosphatidylglycerol (dioctadec-11-enoyl, n-C18:1) + Phosphate in the cytosol. Phosphatidylglycerol phosphate phosphatase (n-C18:1) (EC 3.1.3.27), no gene assigned.
- CDP-1,2-dioctadec-11-enoylglycerol + L-Serine → CMP + H+ + Phosphatidylserine (dioctadec-11-enoyl, n-C18:1) in the cytosol. Phosphatidylserine syntase (n-C18:1) (EC 2.7.8.8), no gene assigned.
- H+ + Phosphatidylserine (dioctadec-11-enoyl, n-C18:1) → CO2 + Phosphatidylethanolamine (dioctadec-11-enoyl, n-C18:1) in the cytosol. Phosphatidylserine decarboxylase (n-C18:1) (EC 4.1.1.65), encoded by WP_018162656.1.
- 2-hexadecanoyl-sn-glycerol 3-phosphate + H2O → Glycerol 3-phosphate + 2 H+ + Hexadecanoate (n-C16:0) in the cytosol. Lysophospholipase L2 (2-acylglycerophosphotidate, n-C16:0) (EC 3.1.1.5), encoded by WP_018160114.1.
- Dodecanoyl-ACP (n-C12:0ACP) + Glycerol 3-phosphate → 1-dodecanoyl-sn-glycerol 3-phosphate + Acyl carrier protein in the cytosol. Glycerol-3-phosphate acyltransferase (C12:0) (EC 2.3.1.15), no gene assigned.
- 1-dodecanoyl-sn-glycerol 3-phosphate + Dodecanoyl-ACP (n-C12:0ACP) → Acyl carrier protein + 1,2-didodecanoyl-sn-glycerol 3-phosphate in the cytosol. 1-tetradecanoyl-sn-glycerol 3-phosphate O-acyltransferase (n-C12:0) (EC 2.3.1.51), no gene assigned.
- Glycerol 3-phosphate + Palmitoyl-ACP (n-C16:0ACP) → 1-hexadecanoyl-sn-glycerol 3-phosphate + Acyl carrier protein in the cytosol. Glycerol-3-phosphate acyltransferase (C16:0) (EC 2.3.1.15), encoded by WP_018160287.1.
- 1-hexadecanoyl-sn-glycerol 3-phosphate + Palmitoyl-ACP (n-C16:0ACP) → Acyl carrier protein + 1,2-dihexadecanoyl-sn-glycerol 3-phosphate in the cytosol. 1-hexadecanoyl-sn-glycerol 3-phosphate O-acyltransferase (n-C16:0) (EC 2.3.1.51), encoded by WP_018158965.1 or WP_018159272.1 or WP_018159384.1.
- Glycerol 3-phosphate + Cis-hexadec-9-enoyl-[acyl-carrier protein] (n-C16:1) → 1-hexadec-9-enoyl-sn-glycerol 3-phosphate + Acyl carrier protein in the cytosol. Glycerol-3-phosphate acyltransferase (C16:1) (EC 2.3.1.15), no gene assigned.
- 1-hexadec-9-enoyl-sn-glycerol 3-phosphate + Cis-hexadec-9-enoyl-[acyl-carrier protein] (n-C16:1) → Acyl carrier protein + 1,2-dihexadec-9-enoyl-sn-glycerol 3-phosphate in the cytosol. 1-hexadec-7-enoyl-sn-glycerol 3-phosphate O-acyltransferase (n-C16:1) (EC 2.3.1.51), encoded by WP_018159272.1.
- Glycerol 3-phosphate + Octadecanoyl-ACP (n-C18:0ACP) → 1-octadecanoyl-sn-glycerol 3-phosphate + Acyl carrier protein in the cytosol. Glycerol-3-phosphate acyltransferase (C18:0) (EC 2.3.1.15), no gene assigned.
- 1-octadecanoyl-sn-glycerol 3-phosphate + Octadecanoyl-ACP (n-C18:0ACP) → Acyl carrier protein + 1,2-dioctadecanoyl-sn-glycerol 3-phosphate in the cytosol. 1-octadecanoyl-sn-glycerol 3-phosphate O-acyltransferase (n-C18:0) (EC 2.3.1.51), encoded by WP_018159272.1.
- CTP + H+ + 1,2-dioctadecanoyl-sn-glycerol 3-phosphate → CDP-1,2-dioctadecanoylglycerol + Diphosphate in the cytosol. CDP-diacylglycerol synthetase (n-C18:0) (EC 2.7.7.41), encoded by WP_081628710.1.
- CDP-1,2-dioctadecanoylglycerol + L-Serine → CMP + H+ + Phosphatidylserine (dioctadecanoyl, n-C18:0) in the cytosol. Phosphatidylserine syntase (n-C18:0) (EC 2.7.8.8), encoded by WP_018158681.1.
- H+ + Phosphatidylserine (dioctadecanoyl, n-C18:0) → CO2 + Phosphatidylethanolamine (dioctadecanoyl, n-C18:0) in the cytosol. Phosphatidylserine decarboxylase (n-C18:0) (EC 4.1.1.65), encoded by WP_018158682.1 or WP_018162656.1.
- Glycerol 3-phosphate + Cis-octadec-11-enoyl-[acyl-carrier protein] (n-C18:1) → 1-octadec-11-enoyl-sn-glycerol 3-phosphate + Acyl carrier protein in the cytosol. Glycerol-3-phosphate acyltransferase (C18:1) (EC 2.3.1.15), no gene assigned.
- 1-octadec-11-enoyl-sn-glycerol 3-phosphate + Cis-octadec-11-enoyl-[acyl-carrier protein] (n-C18:1) → Acyl carrier protein + 1,2-dioctadec-11-enoyl-sn-glycerol 3-phosphate in the cytosol. 1-octadec-7-enoyl-sn-glycerol 3-phosphate O-acyltransferase (n-C18:1) (EC 2.3.1.51), encoded by WP_018159272.1.
- Glycerol 3-phosphate + Nicotinamide adenine dinucleotide ⇌ Dihydroxyacetone phosphate + H+ + Nicotinamide adenine dinucleotide - reduced in the cytosol. Glycerol-3-phosphate dehydrogenase (NAD) (EC 1.1.1.94), encoded by WP_018160164.1 or WP_018162762.1 or WP_026306925.1.
- 2-Acyl-sn-glycero-3-phosphoethanolamine (n-C16:0) + ATP + Hexadecanoate (n-C16:0) → AMP + Phosphatidylethanolamine (dihexadecanoyl, n-C16:0) + Diphosphate in the cytosol. 2-acyl-glycerophospho-ethanolamine acyltransferase (n-C16:0) (EC 2.3.1.40), encoded by WP_018159704.1 or WP_018160141.1.
- 2-Acyl-sn-glycero-3-phosphoglycerol (n-C16:0) + ATP + Hexadecanoate (n-C16:0) → AMP + Phosphatidylglycerol (dihexadecanoyl, n-C16:0) + Diphosphate in the cytosol. 2-acyl-glycerophospho-glycerol acyltransferase (n-C16:0), encoded by WP_018159704.1 or WP_018160141.1.
- 2-hexadec-9-enoyl-sn-glycerol 3-phosphate + H2O → Glycerol 3-phosphate + 2 H+ + Hexadecenoate (n-C16:1) in the cytosol. Lysophospholipase L2 (2-acylglycerophosphotidate, n-C16:1), encoded by WP_018160114.1.
- 2-Acyl-sn-glycero-3-phosphoethanolamine (n-C16:1) + ATP + Hexadecenoate (n-C16:1) → AMP + Phosphatidylethanolamine (dihexadec-9enoyl, n-C16:1) + Diphosphate in the cytosol. 2-acyl-glycerophospho-ethanolamine acyltransferase (n-C16:1), encoded by WP_018159704.1 or WP_018160141.1.
- 2-Acyl-sn-glycero-3-phosphoethanolamine (n-C12:0) + H2O → Dodecanoate (n-C12:0) + Sn-Glycero-3-phosphoethanolamine + H+ in the cytosol. Lysophospholipase L2 (2-acylglycerophosphoethanolamine, n-C12:0), encoded by WP_018160114.1.
- Sn-Glycero-3-phosphoethanolamine + H2O → Ethanolamine + Glycerol 3-phosphate + H+ in the cytosol. Glycerophosphodiester phosphodiesterase (Glycerophosphoethanolamine) (EC 3.1.4.46), encoded by WP_018159932.1.
- 2-Acyl-sn-glycero-3-phosphoethanolamine (n-C16:0) + H2O → Sn-Glycero-3-phosphoethanolamine + H+ + Hexadecanoate (n-C16:0) in the cytosol. Lysophospholipase L2 (2-acylglycerophosphoethanolamine, n-C16:0) (EC 3.1.1.5), encoded by WP_018160114.1 or WP_018161601.1.
- 2-Acyl-sn-glycero-3-phosphoethanolamine (n-C18:0) + H2O → Sn-Glycero-3-phosphoethanolamine + H+ + Octadecanoate (n-C18:0) in the cytosol. Lysophospholipase L2 (2-acylglycerophosphoethanolamine, n-C18:0) (EC 3.1.1.5), encoded by WP_018160114.1 or WP_018161601.1.
- 2-Acyl-sn-glycero-3-phosphoethanolamine (n-C18:0) + ATP + Octadecanoate (n-C18:0) → AMP + Phosphatidylethanolamine (dioctadecanoyl, n-C18:0) + Diphosphate in the cytosol. 2-acyl-glycerophospho-ethanolamine acyltransferase (n-C18:0) (EC 2.3.1.40), encoded by WP_018159704.1 or WP_018160141.1.
- 2-Acyl-sn-glycero-3-phosphoglycerol (n-C18:0) + ATP + Octadecanoate (n-C18:0) → AMP + Phosphatidylglycerol (dioctadecanoyl, n-C18:0) + Diphosphate in the cytosol. 2-acyl-glycerophospho-glycerol acyltransferase (n-C18:0), encoded by WP_018159704.1 or WP_018160141.1.
- 2-Acyl-sn-glycero-3-phosphoethanolamine (n-C18:1) + H2O → Sn-Glycero-3-phosphoethanolamine + H+ + Octadecenoate (n-C18:1) in the cytosol. Lysophospholipase L2 (2-acylglycerophosphoethanolamine, n-C18:1), encoded by WP_018160114.1.
- 2-Acyl-sn-glycero-3-phosphoethanolamine (n-C18:1) + ATP + Octadecenoate (n-C18:1) → AMP + Phosphatidylethanolamine (dioctadec-11-enoyl, n-C18:1) + Diphosphate in the cytosol. 2-acyl-glycerophospho-ethanolamine acyltransferase (n-C18:1), encoded by WP_018159704.1 or WP_018160141.1.
- H2O + Phosphatidylglycerophosphate (dihexadecanoyl, n-C16:0) → Phosphatidylglycerol (dihexadecanoyl, n-C16:0) + Phosphate in the periplasm. Phosphatidylglycerol phosphate phosphatase (periplasm, n-C16:0) (EC 3.1.3.27), no gene assigned.
- 2 Phosphatidylglycerol (dihexadecanoyl, n-C16:0) ⇌ Cardiolipin (tetrahexadecanoyl, n-C16:0) + Glycerol in the periplasm. Cardiolipin synthase (periplasmic, n-C16:0), encoded by WP_018159721.1.
- Cardiolipin (tetrahexadecanoyl, n-C16:0) + H2O → H+ + 1,2-dihexadecanoyl-sn-glycerol 3-phosphate + Phosphatidylglycerol (dihexadecanoyl, n-C16:0) in the periplasm. Cardiolipin hydrolase (periplasm, n-C16:0), no gene assigned.
- H2O + 1,2-dihexadecanoyl-sn-glycerol 3-phosphate → 2-hexadecanoyl-sn-glycerol 3-phosphate + Hexadecanoate (n-C16:0) in the periplasm. Phospholipase A1 (phosphatidate, n-C16:0) (periplasm) (EC 3.1.1.32), no gene assigned.
- H2O + Phosphatidylglycerol (dihexadecanoyl, n-C16:0) → 2-Acyl-sn-glycero-3-phosphoglycerol (n-C16:0) + H+ + Hexadecanoate (n-C16:0) in the periplasm. Phospholipase A1 (phosphatidylglycerol, n-C16:0) (periplasm), no gene assigned.
- 2 Phosphatidylglycerol (didodecanoyl, n-C12:0) ⇌ Cardiolipin (tetradodecanoyl, n-C12:0) + Glycerol in the periplasm. Cardiolipin synthase (periplasmic, n-C12:0), encoded by WP_018159721.1.
- Cardiolipin (tetradodecanoyl, n-C12:0) + H2O → H+ + 1,2-didodecanoyl-sn-glycerol 3-phosphate + Phosphatidylglycerol (didodecanoyl, n-C12:0) in the periplasm. Cardiolipin hydrolase (periplasm, n-C12:0), no gene assigned.
- H2O + 1,2-didodecanoyl-sn-glycerol 3-phosphate → 1,2-Diacyl-sn-glycerol (didodecanoyl, n-C12:0) + Phosphate in the periplasm. Phosphatidate phosphatase (periplasmic, n-C12:0), no gene assigned.
- 2 Phosphatidylglycerol (ditetradec-7-enoyl, n-C14:1) ⇌ Cardiolipin (tetratetradec-7-enoyl, n-C14:1) + Glycerol in the periplasm. Cardiolipin synthase (periplasmic, n-C14:1), encoded by WP_018159721.1.
- Cardiolipin (tetratetradec-7-enoyl, n-C14:1) + H2O → H+ + 1,2-ditetradec-7-enoyl-sn-glycerol 3-phosphate + Phosphatidylglycerol (ditetradec-7-enoyl, n-C14:1) in the periplasm. Cardiolipin hydrolase (periplasm, n-C14:1), no gene assigned.
- H2O + 1,2-ditetradec-7-enoyl-sn-glycerol 3-phosphate → 1,2-Diacyl-sn-glycerol (ditetradec-7-enoyl, n-C14:1) + Phosphate in the periplasm. Phosphatidate phosphatase (periplasmic, n-C14:1), no gene assigned.
- 2 Phosphatidylglycerol (dihexadec-9-enoyl, n-C16:1) ⇌ Cardiolipin (tetrahexadec-9-enoyl, n-C16:1) + Glycerol in the periplasm. Cardiolipin synthase (periplasmic, n-C16:1), encoded by WP_018159721.1.
- Cardiolipin (tetrahexadec-9-enoyl, n-C16:1) + H2O → H+ + 1,2-dihexadec-9-enoyl-sn-glycerol 3-phosphate + Phosphatidylglycerol (dihexadec-9-enoyl, n-C16:1) in the periplasm. Cardiolipin hydrolase (periplasm, n-C16:1), no gene assigned.
- H2O + 1,2-dihexadec-9-enoyl-sn-glycerol 3-phosphate → 1,2-Diacyl-sn-glycerol (dihexadec-9-enoyl, n-C16:1) + Phosphate in the periplasm. Phosphatidate phosphatase (periplasmic, n-C16:1), no gene assigned.
- H2O + 1,2-dihexadec-9-enoyl-sn-glycerol 3-phosphate → 2-hexadec-9-enoyl-sn-glycerol 3-phosphate + Hexadecenoate (n-C16:1) in the periplasm. Phospholipase A1 (phosphatidate, n-C16:1) (periplasm), no gene assigned.
- 2 Phosphatidylglycerol (dioctadec-11-enoyl, n-C18:1) ⇌ Cardiolipin (tetraoctadec-11-enoyl, n-C18:1) + Glycerol in the periplasm. Cardiolipin synthase (periplasmic, n-C18:1), encoded by WP_018159721.1.
- Cardiolipin (tetraoctadec-11-enoyl, n-C18:1) + H2O → H+ + 1,2-dioctadec-11-enoyl-sn-glycerol 3-phosphate + Phosphatidylglycerol (dioctadec-11-enoyl, n-C18:1) in the periplasm. Cardiolipin hydrolase (periplasm, n-C18:1), no gene assigned.
- H2O + 1,2-dioctadec-11-enoyl-sn-glycerol 3-phosphate → 1,2-Diacyl-sn-glycerol (dioctadec-11-enoyl, n-C18:1) + Phosphate in the periplasm. Phosphatidate phosphatase (periplasmic, n-C18:1), no gene assigned.
- H2O + Phosphatidylethanolamine (didodecanoyl, n-C12:0) → 2-Acyl-sn-glycero-3-phosphoethanolamine (n-C12:0) + Dodecanoate (n-C12:0) + H+ in the periplasm. Phospholipase A1 (phosphatidylethanolamine, n-C12:0) (periplasm), no gene assigned.
- H2O + Phosphatidylethanolamine (ditetradecanoyl, n-C14:0) → 2-Acyl-sn-glycero-3-phosphoethanolamine (n-C14:0) + H+ + Tetradecanoate (n-C14:0) in the periplasm. Phospholipase A1 (phosphatidylethanolamine, n-C14:0) (periplasm), no gene assigned.
- H2O + Phosphatidylethanolamine (ditetradec-7-enoyl, n-C14:1) → 2-Acyl-sn-glycero-3-phosphoethanolamine (n-C14:1) + H+ + Tetradecenoate (n-C14:1) in the periplasm. Phospholipase A1 (phosphatidylethanolamine, n-C14:1) (periplasm), no gene assigned.
- H2O + Phosphatidylethanolamine (dihexadecanoyl, n-C16:0) → 2-Acyl-sn-glycero-3-phosphoethanolamine (n-C16:0) + H+ + Hexadecanoate (n-C16:0) in the periplasm. Phospholipase A1 (phosphatidylethanolamine, n-C16:0) (periplasm) (EC 3.1.1.32), no gene assigned.
- H2O + Phosphatidylethanolamine (dihexadec-9enoyl, n-C16:1) → 2-Acyl-sn-glycero-3-phosphoethanolamine (n-C16:1) + H+ + Hexadecenoate (n-C16:1) in the periplasm. Phospholipase A1 (phosphatidylethanolamine, n-C16:1) (periplasm), no gene assigned.
- H2O + Phosphatidylethanolamine (dioctadecanoyl, n-C18:0) → 2-Acyl-sn-glycero-3-phosphoethanolamine (n-C18:0) + H+ + Octadecanoate (n-C18:0) in the periplasm. Phospholipase A1 (phosphatidylethanolamine, n-C18:0) (periplasm) (EC 3.1.1.32), no gene assigned.
- H2O + Phosphatidylethanolamine (dioctadec-11-enoyl, n-C18:1) → 2-Acyl-sn-glycero-3-phosphoethanolamine (n-C18:1) + H+ + Octadecenoate (n-C18:1) in the periplasm. Phospholipase A1 (phosphatidylethanolamine, n-C18:1) (periplasm), no gene assigned.
- H2O + Phosphatidylglycerol (ditetradecanoyl, n-C14:0) → 2-Acyl-sn-glycero-3-phosphoglycerol (n-C14:0) + H+ + Tetradecanoate (n-C14:0) in the periplasm. Phospholipase A1 (phosphatidylglycerol, n-C14:0) (periplasm), no gene assigned.
- H2O + Phosphatidylglycerol (dioctadecanoyl, n-C18:0) → 2-Acyl-sn-glycero-3-phosphoglycerol (n-C18:0) + H+ + Octadecanoate (n-C18:0) in the periplasm. Phospholipase A1 (phosphatidylglycerol, n-C18:0) (periplasm), no gene assigned.
- 5 H+ + 3 Nicotinamide adenine dinucleotide - reduced + Sulfite → 3 H2O + Hydrogen sulfide + 3 Nicotinamide adenine dinucleotide in the cytosol. Sulfite reductase, no gene assigned.
- H2O + Cdp diacylglycerol (C16:0, C19:0) → CMP + 2 H+ + 1,2-sn-glycerol 3-phosphate in the cytosol. CDP-Diacylglycerol pyrophostatase (C16:0, C19:0), no gene assigned.
- CTP + H+ + 1,2-sn-glycerol 3-phosphate → Diphosphate + Cdp diacylglycerol (C16:0, C19:0) in the cytosol. CDP-diacylglycerol synthetase (C16:0, C19:0), encoded by WP_018162690.1.
- H2O + Cdp diacylglycerol (C19:0, C19:0) → CMP + 2 H+ + 1,2-sn-glycerol 3-phosphate in the cytosol. CDAPPA190, no gene assigned.
- CTP + H+ + 1,2-sn-glycerol 3-phosphate → Diphosphate + Cdp diacylglycerol (C19:0, C19:0) in the cytosol. DASYN190190, encoded by WP_018162690.1.